2730922.3 (emmamglass/ProbioticsAndWomensHealth): Lysine degradation
Organism: Acinetobacter geminorum
3 reactions and 4 genes.
The model file names no subsystems; reactions are grouped by the subsystem or pathway that their identifiers have in BiGG, VMH, KEGG or MetaCyc, so a group may be only a fragment of its pathway.
The model names genes by KEGG entries, such as tgr:Tgr7_1231. These are probably homologs, not this organism's own genes.

reaction | equation | compartment | EC | gene rule | PMID
rxn00321_c: L-Lysine 2,3-aminomutase | L-Lysine <=> L-beta-Lysine | cytosol | 5.4.3.2 | tgr:Tgr7_1231 | -
rxn01729_c: glutarate-semialdehyde:NAD+ oxidoreductase | 5-Oxopentanoate + H2O + NAD <=> Glutarate + NADH + 2 H+ | cytosol | 1.2.1.20 | abaa:IX88_06255 or alc:OTEC02_01040 | -
rxn17089_c: L-lysine 6-monooxygenase (NADPH) | NADPH + O2 + L-Lysine => N6-Hydroxy-L-lysine + H2O + NADP | cytosol | 1.14.13.59 | alc:OTEC02_05360 | -